CTP biosynthesis via de novo pathway in Corynebacterium kutscheri

Class: Pyrimidine metabolism. Proteins placed by automatic annotation (unreviewed entries).

Sub-pathway: UDP from UMP (UMPK route)
Step 1 of 1: UMP kinase (EC 2.7.4.22). Genes: pyrH (UL82_06525, A0A0F6R0S8)
  UMP + ATP = UDP + ADP [RHEA:24400]
